D-allose degradation in Anaerosphaera aminiphila DSM 21120

Class: Carbohydrate degradation. Proteins placed by automatic annotation (unreviewed entries).

Member. Genes: SAMN02745245_01544 (A0A1M5TRY3)
  D-allulose 6-phosphate = keto-D-fructose 6-phosphate [RHEA:28426]
